Carbapenem biosynthesis - Chromobacterium violaceum
KEGG pathway cvi00332
Organism: Chromobacterium violaceum (Prokaryotes > Bacteria > Betaproteobacteria > Chromobacterium)
The steps and any description are KEGG's general ones. This genome's genes are matched to them by orthology.
Class: Metabolism > Biosynthesis of other secondary metabolites

Carbapenems are broad-spectrum beta-lactam antibiotics, which are often considered as the antibiotics of last resort. A naturally occurring carbapenem, thienamycin, was first discovered in Streptomyces cattleya. This diagram shows how a simple carbapenem, carbapenem-3-carboxylate, is synthesized from malonyl-CoA and pyrroline-5-carboxylate. For structurally complex carbapenems, such as thienamycin, olivanic acid, epi-thienamycin and carbapenems of the OA-6129 group, uncertainty remains about the mechanism and timing for the inversion of the C-5 carbapenam bridgehead, the desaturation of the C-2/C-3 bond and the attachment of the C-2 and C-6 side chains.

Reactions:
  L-Glutamate => L-Glutamyl 5-phosphate. ATP + L-Glutamate <=> ADP + L-Glutamyl 5-phosphate (R00239, EC 2.7.2.11). Catalysed by glutamate 5-kinase: proB (CV_4212).
  L-Glutamyl 5-phosphate => L-Glutamate 5-semialdehyde. L-Glutamate 5-semialdehyde + Orthophosphate + NADP+ <=> L-Glutamyl 5-phosphate + NADPH + H+ (R03313, EC 1.2.1.41). Catalysed by glutamate-5-semialdehyde dehydrogenase: proA (CV_4289).

Compounds on the reference map, across all species:
CoA; L-Glutamate; Malonyl-CoA; L-Proline; Pantetheine; Pantetheine 4'-phosphate; L-Glutamate 5-semialdehyde; L-Glutamyl 5-phosphate; (S)-1-Pyrroline-5-carboxylate; Thienamycin; (5R)-Carbapen-2-em-3-carboxylate; Epithienamycin E; (2S,5S)-trans-Carboxymethylproline; (3S,5S)-Carbapenam-3-carboxylic acid; 8-Dehydroxythienamycin; Northienamycin; PS-5; OA-6129 B1; OA-6129 B2; N-Acetylthienamycin; Epithienamycin F; OA-6129 A; OA-6129 C; MM 4550; Deacetylepithienamycin F; C20818; C20819; 2,3-Dihydrothienamycin; C20821; C20822; C20823; (2R,3R,5R)-2-(S-Pantetheinyl)-carbapenam-3-carboxylate; (2R,3R,5S,6R)-6-(Methyl)-2-(S-pantetheinyl)-carbapenam-3-carboxylate; (2R,3R,5S,6R)-6-(Ethyl)-2-(S-pantetheinyl)-carbapenam-3-carboxylate; C23073

Related pathways:
  Arginine and proline metabolism
